D-alanine biosynthesis in Stenotrophomonas koreensis

Class: Amino-acid biosynthesis. Proteins placed by automatic annotation (unreviewed entries).

Sub-pathway: D-alanine from L-alanine
Step 1 of 1: alanine racemase (EC 5.1.1.1). Genes: alr (ABB25_00110, A0A0R0C3M0)
  L-alanine = D-alanine [RHEA:20249]
